# Viral life cycle - HIV-1 - Pseudomonas hefeiensis
KEGG pathway phef03250
Organism: Pseudomonas hefeiensis (Prokaryotes > Bacteria > other Gammaproteobacteria > Pseudomonas)
Genes are placed on KEGG's reference pathway by orthology. The organism may not use every step.
Class: Genetic Information Processing > Information processing in viruses

## Genes
  PSH57_21300: peptidylprolyl isomerase [K03767; EC 5.2.1.8]
